# Teichoic acid biosynthesis - Acidipropionibacterium acidipropionici ATCC 4875
KEGG pathway pbo00552
Organism: Acidipropionibacterium acidipropionici ATCC 4875 (Prokaryotes > Bacteria > Actinomycetota > Acidipropionibacterium)
The steps and any description are KEGG's general ones. This genome's genes are matched to them by orthology.
Class: Metabolism > Glycan biosynthesis and metabolism

Reactions
di-trans,poly-cis-Undecaprenyl diphosphate => di-trans,poly-cis-Undecaprenyl phosphate. di-trans,poly-cis-Undecaprenyl diphosphate + H2O <=> di-trans,poly-cis-Undecaprenyl phosphate + Orthophosphate (R05627, EC 3.6.1.27). Catalysed by undecaprenyl-diphosphatase: PACID_30070, PACID_32290.
UDP-N-acetyl-D-glucosamine + di-trans,poly-cis-Undecaprenyl phosphate => N-Acetyl-alpha-D-glucosaminyl-diphospho-ditrans,octacis-undecaprenol. UDP-N-acetyl-D-glucosamine + di-trans,poly-cis-Undecaprenyl phosphate <=> N-Acetyl-alpha-D-glucosaminyl-diphospho-ditrans,octacis-undecaprenol + UMP (R12859, EC 2.7.8.33). Catalysed by UDP-GlcNAc:undecaprenyl-phosphate/decaprenyl-phosphate GlcNAc-1-phosphate transferase: PACID_19630.

Other genes on the map
PACID_05830: Putative LytR family regulatory protein [K01005; EC 2.7.8.-]
